Phospholipid metabolism in Amycolatopsis japonica

Class: Lipid metabolism. Proteins placed by automatic annotation (unreviewed entries).

Other members. Genes: AJAP_20515 (A0A075UX09), AJAP_27535 (A0A075UZG3)
